Fe-Mo cofactor biosynthesis in Martinezella jaguaris

Class: Cofactor biosynthesis. Proteins placed by automatic annotation (unreviewed entries).

Other members. Genes: nifB (CCGE525_35115, A0A387G0H0), nifE (CCGE525_35330, A0A387G4L9), nifN (CCGE525_35335, A0A387G8A9)
